Organism: Rattus norvegicus (translated from human by orthology)
Evidence: text mining, prediction, high-throughput screens or automatic expansion of pathway diagrams; not curated as such by hand

Text-mined or predicted regulation:
- Transcription factors without a cited paper, each regulates transcription of [this gene product]: E2f4, Egr1, Tp53 [PAZAR, DoRothEA confidence D]

Target: C8h11orf87
Identifier: Q569A3
Protein name: Uncharacterized protein C11orf87 homolog